Pathway: Valine, leucine and isoleucine degradation - Anaerolineaceae bacterium oral taxon 439
KEGG pathway abao00280
Organism: Anaerolineaceae bacterium oral taxon 439 (Prokaryotes > Bacteria > Chloroflexota > unclassified Anaerolineaceae)
The steps and any description are KEGG's general ones. This genome's genes are matched to them by orthology.
Class: Metabolism > Amino acid metabolism

[Reactions]
- L-Leucine <=> 4-Methyl-2-oxopentanoate. L-Leucine + 2-Oxoglutarate <=> 4-Methyl-2-oxopentanoate + L-Glutamate (R01090, EC 2.6.1.42). Catalysed by branched-chain amino acid aminotransferase: BEQ56_08465, BEQ56_02175, BEQ56_08145.
- Enzyme N6-(dihydrolipoyl)lysine => Enzyme N6-(lipoyl)lysine. Enzyme N6-(dihydrolipoyl)lysine + NAD+ <=> Enzyme N6-(lipoyl)lysine + NADH + H+ (R07618, EC 1.8.1.4). Catalysed by dihydrolipoyl dehydrogenase: BEQ56_00570.
- Acetyl-CoA <=> Acetoacetyl-CoA. 2 Acetyl-CoA <=> CoA + Acetoacetyl-CoA (R00238, EC 2.3.1.9). Catalysed by acetyl-CoA C-acetyltransferase: BEQ56_05250, BEQ56_10120, BEQ56_02385.
- Acetyl-CoA + Acetoacetyl-CoA => (S)-3-Hydroxy-3-methylglutaryl-CoA. (S)-3-Hydroxy-3-methylglutaryl-CoA + CoA <=> Acetyl-CoA + H2O + Acetoacetyl-CoA (R01978, EC 2.3.3.10). Catalysed by hydroxymethylglutaryl-CoA synthase: BEQ56_05255.
- L-Valine <=> 3-Methyl-2-oxobutanoic acid. L-Valine + 2-Oxoglutarate <=> 3-Methyl-2-oxobutanoic acid + L-Glutamate (R01214, EC 2.6.1.42). Catalysed by branched-chain amino acid aminotransferase: BEQ56_08465, BEQ56_02175, BEQ56_08145.
- L-Isoleucine <=> (S)-3-Methyl-2-oxopentanoic acid. L-Isoleucine + 2-Oxoglutarate <=> (S)-3-Methyl-2-oxopentanoic acid + L-Glutamate (R02199, EC 2.6.1.42). Catalysed by branched-chain amino acid aminotransferase: BEQ56_08465, BEQ56_02175, BEQ56_08145.
